Menaquinone biosynthesis in Shewanella oneidensis MR-1

Class: Quinol/quinone metabolism. Proteins placed by automatic annotation (unreviewed entries).

Sub-pathway: menaquinol from 1,4-dihydroxy-2-naphthoate
Step 1 of 2: 1,4-dihydroxy-2-naphthoate polyprenyltransferase (EC 2.5.1.74). Genes: menA (SO_1910, Q8EFQ9)
  an all-trans-polyprenyl diphosphate + 1,4-dihydroxy-2-naphthoate + H(+) = a 2-demethylmenaquinol + CO2 + diphosphate [RHEA:26478]

Not placed at a step:
Member: o-succinylbenzoate synthase (EC 4.2.1.113). Genes: menC (SO_4575, Q8E8T2)
  (1R,6R)-6-hydroxy-2-succinyl-cyclohexa-2,4-diene-1-carboxylate = 2-succinylbenzoate + H2O [RHEA:10196]
Member: isochorismate synthase (EC 5.4.4.2). Genes: menF (SO_4713, Q8E8F2)
  chorismate = isochorismate [RHEA:18985]
Member: 2-succinyl-6-hydroxy-2,4-cyclohexadiene-1-carboxylate synthase (EC 4.2.99.20). Genes: menH (SO_4574, Q8E8T3)
  5-enolpyruvoyl-6-hydroxy-2-succinyl-cyclohex-3-ene-1-carboxylate = (1R,6R)-6-hydroxy-2-succinyl-cyclohexa-2,4-diene-1-carboxylate + pyruvate [RHEA:25597]
Member: 1,4-dihydroxy-2-naphthoyl-CoA synthase (EC 4.1.3.36). Genes: menB (SO_4739, Q8E8C7)
  2-succinylbenzoyl-CoA + H(+) = 1,4-dihydroxy-2-naphthoyl-CoA + H2O [RHEA:26562]
